Peptidoglycan biosynthesis - Francisella salina
KEGG pathway frt00550
Organism: Francisella salina (Prokaryotes > Bacteria > other Gammaproteobacteria > Francisella)
Genes are placed on KEGG's reference pathway by orthology. The organism may not use every step.
Class: Metabolism > Glycan biosynthesis and metabolism

Peptidoglycan is a macromolecule made of long aminosugar strands cross-linked by short peptides. It forms the cell wall in bacteria surrounding the cytoplasmic membrane. The glycan strands are typically comprised of repeating N-acetylglucosamine (GlcNAc) and N-acetylmuramic acid (MurNAc) disaccharides. Each MurNAc is linked to a peptide of three to five amino acid residues. Disaccharide subunits are first assembled on the cytoplasmic side of the bacterial membrane on a polyisoprenoid anchor (lipid I and II). Polymerization of disaccharide subunits by transglycosylases and cross-linking of glycan strands by transpeptidases occur on the other side of the membrane. Bacterial cell wall biosynthesis inhibitors form a major class of antibiotics.

## Reactions
* UDP-N-acetyl-alpha-D-glucosamine => UDP-N-acetyl-3-(1-carboxyvinyl)-D-glucosamine. Phosphoenolpyruvate + UDP-N-acetyl-alpha-D-glucosamine <=> UDP-N-acetyl-3-(1-carboxyvinyl)-D-glucosamine + Orthophosphate (R00660, EC 2.5.1.7). Catalysed by UDP-N-acetylglucosamine 1-carboxyvinyltransferase: F7308_0462.
* UDP-N-acetyl-3-(1-carboxyvinyl)-D-glucosamine => UDP-N-acetylmuramate. UDP-N-acetylmuramate + NAD+ <=> UDP-N-acetyl-3-(1-carboxyvinyl)-D-glucosamine + NADH + H+ (R03191, EC 1.3.1.98). Catalysed by UDP-N-acetylmuramate dehydrogenase: F7308_0463.
* UDP-N-acetylmuramate => UDP-N-acetylmuramoyl-L-alanine. ATP + UDP-N-acetylmuramate + L-Alanine <=> ADP + Orthophosphate + UDP-N-acetylmuramoyl-L-alanine (R03193, EC 6.3.2.8). Catalysed by UDP-N-acetylmuramate--alanine ligase: F7308_0064.
* UDP-N-acetylmuramoyl-L-alanine => UDP-N-acetylmuramoyl-L-alanyl-D-glutamate. ATP + UDP-N-acetylmuramoyl-L-alanine + D-Glutamate <=> ADP + Orthophosphate + UDP-N-acetylmuramoyl-L-alanyl-D-glutamate (R02783, EC 6.3.2.9). Catalysed by UDP-N-acetylmuramoylalanine--D-glutamate ligase: F7308_1794.
* UDP-N-acetylmuramoyl-L-alanyl-gamma-D-glutamyl-L-lysine + D-Alanyl-D-alanine => UDPMurNAc(oyl-L-Ala-D-gamma-Glu-L-Lys-D-Ala-D-Ala). ATP + UDP-N-acetylmuramoyl-L-alanyl-gamma-D-glutamyl-L-lysine + D-Alanyl-D-alanine <=> ADP + Orthophosphate + UDPMurNAc(oyl-L-Ala-D-gamma-Glu-L-Lys-D-Ala-D-Ala) (R04573, EC 6.3.2.10). Catalysed by UDP-N-acetylmuramoyl-tripeptide--D-alanyl-D-alanine ligase: F7308_1811.
* UDPMurNAc(oyl-L-Ala-D-gamma-Glu-L-Lys-D-Ala-D-Ala) + di-trans,poly-cis-Undecaprenyl phosphate => MurAc(oyl-L-Ala-D-gamma-Glu-L-Lys-D-Ala-D-Ala)-diphospho-undecaprenol. UDPMurNAc(oyl-L-Ala-D-gamma-Glu-L-Lys-D-Ala-D-Ala) + di-trans,poly-cis-Undecaprenyl phosphate <=> UMP + MurAc(oyl-L-Ala-D-gamma-Glu-L-Lys-D-Ala-D-Ala)-diphospho-undecaprenol (R05629, EC 2.7.8.13). Catalysed by phospho-N-acetylmuramoyl-pentapeptide-transferase: F7308_1795.
* MurAc(oyl-L-Ala-D-gamma-Glu-L-Lys-D-Ala-D-Ala)-diphospho-undecaprenol => Undecaprenyl-diphospho-N-acetylmuramoyl-(N-acetylglucosamine)-L-alanyl-gamma-D-glutamyl-L-lysyl-D-alanyl-D-alanine. MurAc(oyl-L-Ala-D-gamma-Glu-L-Lys-D-Ala-D-Ala)-diphospho-undecaprenol + UDP-N-acetyl-alpha-D-glucosamine <=> Undecaprenyl-diphospho-N-acetylmuramoyl-(N-acetylglucosamine)-L-alanyl-gamma-D-glutamyl-L-lysyl-D-alanyl-D-alanine + UDP (R05662, EC 2.4.1.227). Catalysed by UDP-N-acetylglucosamine--N-acetylmuramyl-(pentapeptide) pyrophosphoryl-undecaprenol N-acetylglucosamine transferase: F7308_1131.
* UDP-N-acetylmuramoyl-L-alanyl-D-glutamate => UDP-N-acetylmuramoyl-L-alanyl-gamma-D-glutamyl-meso-2,6-diaminopimelate. ATP + UDP-N-acetylmuramoyl-L-alanyl-D-glutamate + meso-2,6-Diaminoheptanedioate <=> ADP + Orthophosphate + UDP-N-acetylmuramoyl-L-alanyl-gamma-D-glutamyl-meso-2,6-diaminopimelate (R02788, EC 6.3.2.13). Catalysed by UDP-N-acetylmuramoyl-L-alanyl-D-glutamate--2,6-diaminopimelate ligase: F7308_1814.
* UDP-N-acetylmuramoyl-L-alanyl-gamma-D-glutamyl-meso-2,6-diaminopimelate + D-Alanyl-D-alanine => UDP-N-acetylmuramoyl-L-alanyl-D-glutamyl-6-carboxy-L-lysyl-D-alanyl-D-alanine. ATP + UDP-N-acetylmuramoyl-L-alanyl-gamma-D-glutamyl-meso-2,6-diaminopimelate + D-Alanyl-D-alanine <=> ADP + Orthophosphate + UDP-N-acetylmuramoyl-L-alanyl-D-glutamyl-6-carboxy-L-lysyl-D-alanyl-D-alanine (R04617, EC 6.3.2.10). Catalysed by UDP-N-acetylmuramoyl-tripeptide--D-alanyl-D-alanine ligase: F7308_1811.
* UDP-N-acetylmuramoyl-L-alanyl-D-glutamyl-6-carboxy-L-lysyl-D-alanyl-D-alanine + di-trans,poly-cis-Undecaprenyl phosphate => Undecaprenyl-diphospho-N-acetylmuramoyl-L-alanyl-D-glutamyl-meso-2,6-diaminopimeloyl-D-alanyl-D-alanine. UDP-N-acetylmuramoyl-L-alanyl-D-glutamyl-6-carboxy-L-lysyl-D-alanyl-D-alanine + di-trans,poly-cis-Undecaprenyl phosphate <=> UMP + Undecaprenyl-diphospho-N-acetylmuramoyl-L-alanyl-D-glutamyl-meso-2,6-diaminopimeloyl-D-alanyl-D-alanine (R05630, EC 2.7.8.13). Catalysed by phospho-N-acetylmuramoyl-pentapeptide-transferase: F7308_1795.
* Undecaprenyl-diphospho-N-acetylmuramoyl-L-alanyl-D-glutamyl-meso-2,6-diaminopimeloyl-D-alanyl-D-alanine => Undecaprenyl-diphospho-N-acetylmuramoyl-(N-acetylglucosamine)-L-alanyl-D-glutamyl-meso-2,6-diaminopimeloyl-D-alanyl-D-alanine. Undecaprenyl-diphospho-N-acetylmuramoyl-L-alanyl-D-glutamyl-meso-2,6-diaminopimeloyl-D-alanyl-D-alanine + UDP-N-acetyl-alpha-D-glucosamine <=> Undecaprenyl-diphospho-N-acetylmuramoyl-(N-acetylglucosamine)-L-alanyl-D-glutamyl-meso-2,6-diaminopimeloyl-D-alanyl-D-alanine + UDP (R05032, EC 2.4.1.227). Catalysed by UDP-N-acetylglucosamine--N-acetylmuramyl-(pentapeptide) pyrophosphoryl-undecaprenol N-acetylglucosamine transferase: F7308_1131.
* UDP-N-acetyl-3-(1-carboxyvinyl)-D-glucosamine => UDP-N-acetylmuramate. UDP-N-acetylmuramate + NADP+ <=> UDP-N-acetyl-3-(1-carboxyvinyl)-D-glucosamine + NADPH + H+ (R03192, EC 1.3.1.98). Catalysed by UDP-N-acetylmuramate dehydrogenase: F7308_0463.
* D-Alanine <=> D-Alanyl-D-alanine. ATP + 2 D-Alanine <=> ADP + Orthophosphate + D-Alanyl-D-alanine (R01150, EC 6.3.2.4). Catalysed by D-alanine-D-alanine ligase: F7308_0154.
* trans,trans-Farnesyl diphosphate => di-trans,poly-cis-Undecaprenyl diphosphate. trans,trans-Farnesyl diphosphate + 8 Isopentenyl diphosphate <=> di-trans,poly-cis-Undecaprenyl diphosphate + 8 Diphosphate (R06447, EC 2.5.1.31). Catalysed by undecaprenyl diphosphate synthase: F7308_0224.

## Other genes on the map
* F7308_1733: Cell division protein FtsI (Peptidoglycan synthetase) [K03587; EC 3.4.16.4]
* F7308_1418: D-alanyl-D-alanine carboxypeptidase [K07258; EC 3.4.16.4]
* F7308_1697: D-alanyl-D-alanine carboxypeptidase [K07259; EC 3.4.16.4, 3.4.21.-]
* F7308_1426: D-alanyl-D-alanine carboxypeptidase [K07259; EC 3.4.16.4, 3.4.21.-]
* F7308_1261: Beta-lactamase class C-like penicillin binding protein [K21469; EC 3.4.16.4]
* F7308_1278: D-alanyl-D-alanine carboxypeptidase [K07260; EC 3.4.17.14]

## Compounds on the reference map, across all species
UDP-N-acetyl-alpha-D-glucosamine; D-Alanine; trans,trans-Farnesyl diphosphate; UDP-N-acetylmuramoyl-L-alanyl-D-glutamate; D-Alanyl-D-alanine; UDP-N-acetylmuramate; UDP-N-acetylmuramoyl-L-alanine; di-trans,poly-cis-Undecaprenyl diphosphate; UDP-N-acetyl-3-(1-carboxyvinyl)-D-glucosamine; UDPMurNAc(oyl-L-Ala-D-gamma-Glu-L-Lys-D-Ala-D-Ala); MurAc(oyl-L-Ala-D-gamma-Glu-L-Lys-D-Ala-D-Ala)-diphospho-undecaprenol; UDP-N-acetylmuramoyl-L-alanyl-gamma-D-glutamyl-meso-2,6-diaminopimelate; UDP-N-acetylmuramoyl-L-alanyl-D-glutamyl-6-carboxy-L-lysyl-D-alanyl-D-alanine; UDP-N-acetylmuramoyl-L-alanyl-gamma-D-glutamyl-L-lysine; Undecaprenyl-diphospho-N-acetylmuramoyl-(N-acetylglucosamine)-L-alanyl-gamma-D-glutamyl-L-lysyl-D-alanyl-D-alanine; Undecaprenyl-diphospho-N-acetylmuramoyl-(N-acetylglucosamine)-L-alanyl-D-isoglutaminyl-L-lysyl-D-alanyl-D-alanine; Undecaprenyl-diphospho-N-acetylmuramoyl-(N-acetylglucosamine)-L-alanyl-D-isoglutaminyl-L-lysyl-(glycyl)5-D-alanyl-D-alanine; Crosslinked peptidoglycan; Undecaprenyl-diphospho-N-acetylmuramoyl-L-alanyl-D-glutamyl-meso-2,6-diaminopimeloyl-D-alanyl-D-alanine; Undecaprenyl-diphospho-N-acetylmuramoyl-(N-acetylglucosamine)-L-alanyl-D-glutamyl-meso-2,6-diaminopimeloyl-D-alanyl-D-alanine; Undecaprenyl-diphospho-N-acetylmuramoyl-(N-acetylglucosamine)-L-alanyl-D-isoglutaminyl-L-lysyl-(glycyl)-D-alanyl-D-alanine; Undecaprenyl-diphospho-N-acetylmuramoyl-(N-acetylglucosamine)-L-alanyl-D-isoglutaminyl-L-lysyl-(glycyl)3-D-alanyl-D-alanine; Undecaprenyl-diphospho-N-acetylmuramoyl-(N-acetylglucosamine)-L-alanyl-gamma-D-glutamyl-L-lysyl-(L-alanyl-L-alanyl)-D-alanyl-D-alanine; Undecaprenyl-diphospho-N-acetylmuramoyl-(N-acetylglucosamine)-L-alanyl-gamma-D-glutamyl-L-lysyl-(L-alanyl)-D-alanyl-D-alanine; di-trans,poly-cis-Undecaprenyl phosphate; di-trans,poly-cis-Undecaprenol; UDP-N-acetyl-alpha-D-muramoyl-L-alanyl-L-glutamate

## Related pathways
* D-Amino acid metabolism; Amino sugar and nucleotide sugar metabolism; Terpenoid backbone biosynthesis
